Organism: Rhizobium metallidurans. Proteins placed by automatic annotation (unreviewed entries).

Sub-pathway: D-ribose 5-phosphate from beta-D-ribopyranose
Step 2 of 2: ribokinase (EC 2.7.1.15). Genes: rbsK (GGQ67_003336, A0A7W6CZZ5)
  D-ribose + ATP = D-ribose 5-phosphate + ADP + H(+) [RHEA:13697]

Pathway: D-ribose degradation (carbohydrate metabolism) in Rhizobium metallidurans.
